Ether lipid metabolism - Podospora pseudopauciseta
KEGG pathway ppsp00565
Organism: Podospora pseudopauciseta (Eukaryotes > Fungi > Ascomycetes > Sordariomycetes)
Derived from the reference map by orthology, which does not show that the pathway is active here.
Only part of this genome's gene assignments is listed here.
Class: Metabolism > Lipid metabolism

Reactions:
  O-1-Alk-1-enyl-2-acyl-sn-glycero-3-phosphoethanolamine => 1-(1-Alkenyl)-sn-glycero-3-phosphoethanolamine. O-1-Alk-1-enyl-2-acyl-sn-glycero-3-phosphoethanolamine + H2O <=> 1-(1-Alkenyl)-sn-glycero-3-phosphoethanolamine + Carboxylate (R07379, EC 3.1.1.4). Catalysed by TAG lipase / steryl ester hydrolase / phospholipase A2 / LPA acyltransferase: TGL5 (QC763_504780).
  O-1-Alk-1-enyl-2-acyl-sn-glycero-3-phosphoethanolamine => 2-Acyl-1-(1-alkenyl)-sn-glycero-3-phosphate. O-1-Alk-1-enyl-2-acyl-sn-glycero-3-phosphoethanolamine + H2O <=> 2-Acyl-1-(1-alkenyl)-sn-glycero-3-phosphate + Ethanolamine (R07385, EC 3.1.4.4). Catalysed by phospholipase D1/2: QC763_122750.
  2-Acetyl-1-alkyl-sn-glycero-3-phosphocholine => 1-Organyl-2-lyso-sn-glycero-3-phosphocholine. 2-Acetyl-1-alkyl-sn-glycero-3-phosphocholine + H2O <=> 1-Organyl-2-lyso-sn-glycero-3-phosphocholine + Acetate (R04452, EC 3.1.1.47). Catalysed by platelet-activating factor acetylhydrolase IB subunit alpha: LIS1_1 (QC763_210070), LIS1_2 (QC763_501030).
  1-Organyl-2-lyso-sn-glycero-3-phosphocholine => 2-Acetyl-1-alkyl-sn-glycero-3-phosphocholine. Acetyl-CoA + 1-Organyl-2-lyso-sn-glycero-3-phosphocholine <=> CoA + 2-Acetyl-1-alkyl-sn-glycero-3-phosphocholine (R03437, EC 2.3.1.67). Catalysed by lysophospholipid acyltransferase: ale1 (QC763_702310).
  1-Radyl-2-acyl-sn-glycero-3-phosphocholine => 1-Organyl-2-lyso-sn-glycero-3-phosphocholine. 1-Radyl-2-acyl-sn-glycero-3-phosphocholine + H2O <=> 1-Organyl-2-lyso-sn-glycero-3-phosphocholine + Carboxylate (R07387, EC 3.1.1.4). Catalysed by TAG lipase / steryl ester hydrolase / phospholipase A2 / LPA acyltransferase: TGL5.
  O-Alkylglycerone phosphate => 1-Alkyl-sn-glycero-3-phosphate. 1-Alkyl-sn-glycero-3-phosphate + NADP+ <=> O-Alkylglycerone phosphate + NADPH + H+ (R04360, EC 1.1.1.101). Catalysed by 1-acylglycerone phosphate reductase: AYR1 (QC763_0098320).
